One subsystem of EMBL GEMs Carboxydocella sporoproducens DSM 16521, a genome-scale metabolic model of Carboxydocella sporoproducens DSM 16521: 9 reactions and 12 genes.
The model file names no subsystems; reactions are grouped by the subsystem or pathway that their identifiers have in BiGG, VMH, KEGG or MetaCyc, so a group may be only a fragment of its pathway.

- ATP + Formate + 5,6,7,8-Tetrahydrofolate -> 10-Formyltetrahydrofolate + ADP + Phosphate in the cytosol. Formate-tetrahydrofolate ligase (EC 6.3.4.3), encoded by WP_078666181.1.
- H2O + 5,10-Methenyltetrahydrofolate <-> 10-Formyltetrahydrofolate + H+ in the cytosol. Methenyltetrahydrofolate cyclohydrolase (EC 3.5.4.9), encoded by WP_078665004.1 or WP_078665005.1.
- Glycolaldehyde + H2O + NAD+ -> Glycolate + 2 H+ + NADH in the cytosol. Glycolaldehyde dehydrogenase (EC 1.2.1.21), no gene assigned.
- Glycine + NAD+ + 5,6,7,8-Tetrahydrofolate -> CO2 + 5,10-Methylenetetrahydrofolate + NADH + Ammonium in the cytosol. Glycine Cleavage System (EC 2.1.2.10), encoded by WP_078665042.1 and WP_078665043.1 and WP_078665044.1 and WP_078665045.1 and WP_078665315.1.
- 5,10-Methylenetetrahydrofolate + NADP+ <-> 5,10-Methenyltetrahydrofolate + NADPH in the cytosol. Methylenetetrahydrofolate dehydrogenase (NADP) (EC 1.5.1.5), encoded by WP_078665004.1.
- 5,10-Methylenetetrahydrofolate + NAD+ -> 5,10-Methenyltetrahydrofolate + NADH in the cytosol. Methylenetetrahydrofolate dehydrogenase  NAD (EC 1.5.1.15), encoded by WP_078665004.1.
- 2 H+ + 5,10-Methylenetetrahydrofolate + NADPH -> 5-Methyltetrahydrofolate + NADP+ in the cytosol. 5 10 methylenetetrahydrofolatereductase  NADPH (EC 1.5.1.20), encoded by WP_078664344.1 or WP_078664576.1.
- ATP + 2 Amino 4 hydroxy 6 hydroxymethyl 7 8 dihydropteridine -> AMP + H+ + 2 Amino 4 hydroxy 6 hydroxymethyl 7 8 dihydropteridine diphosphate in the cytosol. 2-amino-4-hydroxy-6-hydroxymethyldihydropteridine diphosphokinase, encoded by WP_078666184.1.
- 4-Aminobenzoate + 2 Amino 4 hydroxy 6 hydroxymethyl 7 8 dihydropteridine diphosphate -> Dihydropteroate + Diphosphate in the cytosol. Dihydropteroate synthase (EC 2.5.1.15), encoded by WP_078666184.1 or WP_078666199.1.

Subsystem: Folate Metabolism